Organism: Lupinus albus
Source: MapMan bin assignment (PLAZA 5.0)

Component CAP-C/SMC4 (1):
Lalb_Chr21g0318701

Component CAP-E2/SMC2 (3):
Lalb_Chr01g0008021, Lalb_Chr01g0008031, Lalb_Chr03g0034121

MapMan bin: Cell cycle organisation > mitosis and meiosis > chromatin condensation > condensin I/II complex
Identifier: 13.3.1.1
Parent bin: Cell cycle organisation > mitosis and meiosis > chromatin condensation
Child terms with annotated genes: Cell cycle organisation > mitosis and meiosis > chromatin condensation > condensin I/II complex > component CAP-C/SMC4 (1); Cell cycle organisation > mitosis and meiosis > chromatin condensation > condensin I/II complex > component CAP-E2/SMC2 (3)
